Arginine and proline metabolism - Corynebacterium accolens
KEGG pathway cacc00330
Organism: Corynebacterium accolens (Prokaryotes > Bacteria > Actinomycetota > Corynebacterium)
Projected from a reference pathway through KEGG orthologs, so not all of it need apply to this organism.
Class: Metabolism > Amino acid metabolism

Proline biosynthesis, glutamate => proline (module M00015, complete in this genome):
1) L-Glutamate => L-Glutamyl 5-phosphate. ATP + L-Glutamate <=> ADP + L-Glutamyl 5-phosphate (R00239, EC 2.7.2.11). Catalysed by glutamate 5-kinase: proB (CACC_09185).
2) L-Glutamyl 5-phosphate => L-Glutamate 5-semialdehyde. L-Glutamate 5-semialdehyde + Orthophosphate + NADP+ <=> L-Glutamyl 5-phosphate + NADPH + H+ (R03313, EC 1.2.1.41). Catalysed by glutamate-5-semialdehyde dehydrogenase: proA (CACC_09150).
3) L-Glutamate 5-semialdehyde <=> (S)-1-Pyrroline-5-carboxylate. L-Glutamate 5-semialdehyde <=> (S)-1-Pyrroline-5-carboxylate + H2O (R03314). Non-enzymatic.
4) (S)-1-Pyrroline-5-carboxylate <=> L-Proline. L-Proline + NADP+ <=> (S)-1-Pyrroline-5-carboxylate + NADPH + H+ (R01251, EC 1.5.1.2). Catalysed by pyrroline-5-carboxylate reductase: proC (CACC_01760).

Proline degradation, proline => glutamate (module M00970, complete in this genome):
1) L-Proline => (S)-1-Pyrroline-5-carboxylate. L-Proline + Quinone <=> (S)-1-Pyrroline-5-carboxylate + Hydroquinone (R01253, EC 1.5.5.2). Catalysed by RHH-type transcriptional regulator, proline utilization regulon repressor / proline dehydrogenase / delta 1-pyrroline-5-carboxylate dehydrogenase: putA (CACC_10665).
2) (S)-1-Pyrroline-5-carboxylate <=> L-Glutamate 5-semialdehyde. L-Glutamate 5-semialdehyde <=> (S)-1-Pyrroline-5-carboxylate + H2O (R03314). Non-enzymatic.
3) L-Glutamate 5-semialdehyde => L-Glutamate. L-Glutamate 5-semialdehyde + NADP+ + H2O <=> L-Glutamate + NADPH + H+ (R13148, EC 1.2.1.88). Catalysed by RHH-type transcriptional regulator, proline utilization regulon repressor / proline dehydrogenase / delta 1-pyrroline-5-carboxylate dehydrogenase: putA.

Further reactions:
  (S)-1-Pyrroline-5-carboxylate <=> L-Proline. L-Proline + NAD+ <=> (S)-1-Pyrroline-5-carboxylate + NADH + H+ (R01248, EC 1.5.1.2). Catalysed by pyrroline-5-carboxylate reductase: proC.
  L-Glutamate 5-semialdehyde => L-Glutamate. L-Glutamate 5-semialdehyde + NAD+ + H2O <=> L-Glutamate + NADH + H+ (R00245, EC 1.2.1.88). Catalysed by RHH-type transcriptional regulator, proline utilization regulon repressor / proline dehydrogenase / delta 1-pyrroline-5-carboxylate dehydrogenase: putA.
  (S)-1-Pyrroline-5-carboxylate => L-Glutamate. (S)-1-Pyrroline-5-carboxylate + NAD+ + 2 H2O <=> L-Glutamate + NADH + H+ (R00707, EC 1.2.1.88). Catalysed by RHH-type transcriptional regulator, proline utilization regulon repressor / proline dehydrogenase / delta 1-pyrroline-5-carboxylate dehydrogenase: putA.
  L-1-Pyrroline-3-hydroxy-5-carboxylate => Hydroxyproline. Hydroxyproline + NAD+ <=> L-1-Pyrroline-3-hydroxy-5-carboxylate + NADH + H+ (R03291, EC 1.5.1.2). Catalysed by pyrroline-5-carboxylate reductase: proC.
  L-1-Pyrroline-3-hydroxy-5-carboxylate => Hydroxyproline. Hydroxyproline + NADP+ <=> L-1-Pyrroline-3-hydroxy-5-carboxylate + NADPH + H+ (R03293, EC 1.5.1.2). Catalysed by pyrroline-5-carboxylate reductase: proC.
  L-4-Hydroxyglutamate semialdehyde => L-erythro-4-Hydroxyglutamate. L-erythro-4-Hydroxyglutamate + NADH + H+ <=> L-4-Hydroxyglutamate semialdehyde + NAD+ + H2O (R05051, EC 1.2.1.88). Catalysed by RHH-type transcriptional regulator, proline utilization regulon repressor / proline dehydrogenase / delta 1-pyrroline-5-carboxylate dehydrogenase: putA.
  L-1-Pyrroline-3-hydroxy-5-carboxylate => L-erythro-4-Hydroxyglutamate. L-1-Pyrroline-3-hydroxy-5-carboxylate + NAD+ + 2 H2O <=> L-erythro-4-Hydroxyglutamate + NADH + H+ (R04444, EC 1.2.1.88). Catalysed by RHH-type transcriptional regulator, proline utilization regulon repressor / proline dehydrogenase / delta 1-pyrroline-5-carboxylate dehydrogenase: putA.
  L-1-Pyrroline-3-hydroxy-5-carboxylate => L-erythro-4-Hydroxyglutamate. L-1-Pyrroline-3-hydroxy-5-carboxylate + NADP+ + 2 H2O <=> L-erythro-4-Hydroxyglutamate + NADPH + H+ (R04445, EC 1.2.1.88). Catalysed by RHH-type transcriptional regulator, proline utilization regulon repressor / proline dehydrogenase / delta 1-pyrroline-5-carboxylate dehydrogenase: putA.
  L-Ornithine <=> L-Proline. L-Ornithine <=> L-Proline + Ammonia (R00671, EC 4.3.1.12). Catalysed by ornithine cyclodeaminase: rapL (CACC_05965).

Modules complete in this genome:
  Proline biosynthesis, glutamate => proline (M00015)
  Proline degradation, proline => glutamate (M00970)
